EMBL GEMs Azorhizobium caulinodans ORS 571: Central Metabolism
Organism: Azorhizobium caulinodans ORS 571
4 reactions and 6 genes.
The model file names no subsystems; reactions are grouped by the subsystem or pathway that their identifiers have in BiGG, VMH, KEGG or MetaCyc, so a group may be only a fragment of its pathway.

1. Glycerol-3-phosphate dehydrogenase (FAD), EC 1.1.99.5
   Flavin adenine dinucleotide oxidized + Glycerol 3-phosphate -> Dihydroxyacetone phosphate + Flavin adenine dinucleotide reduced  (cytosol)
   Genes: WP_043879378.1

2. Inositol 2-dehydrogenase, EC 1.1.1.18
   Myo-Inositol + Nicotinamide adenine dinucleotide -> H+ + Nicotinamide adenine dinucleotide - reduced + 2-Inosose  (cytosol)
   Genes: WP_012170875.1 or WP_012172480.1

3. 3-oxoacid CoA-transferase (Succinyl-CoA: acetoacetate), EC 2.8.3.5
   Acetoacetate + Succinyl-CoA -> Acetoacetyl-CoA + Succinate  (cytosol)
   Genes: WP_012169526.1

4. Pyruvate,phosphate dikinase., EC 2.7.9.1
   ATP + Phosphate + Pyruvate -> AMP + H+ + Phosphoenolpyruvate + Diphosphate  (cytosol)
   Genes: WP_012168941.1 or WP_012171287.1

Genes: WP_043879378.1, WP_012170875.1, WP_012172480.1, WP_012169526.1, WP_012168941.1, WP_012171287.1